Organism: Ceratophyllum demersum
Source: MapMan bin assignment (PLAZA 5.0)

Genes assigned to this bin (31):
CDE01G0808 CDE12G0516 CDE12G0032 CDE10G0621 CDE06G1718 CDE04G2358 CDE10G0296 CDE07G1323 CDE05G3038 CDE02G4174 CDE04G3647 CDE10G1295 CDE11G0780 CDE09G0288 CDE05G3120 CDE02G3077 CDE01G0058 CDE02G4471 CDE12G0935 CDE02G3309 CDE05G3013 CDE06G1074 CDE05G2340 CDE05G1752 CDE02G1082
CDE05G2478 CDE02G2285 CDE09G1415 CDE09G1429 CDE06G0333 CDE09G0681

MapMan bin: Enzyme classification > EC_1 oxidoreductases > EC_1.10 oxidoreductase acting on diphenol or related substance as donor
Identifier: 50.1.10
Parent bin: Enzyme classification > EC_1 oxidoreductases
